Organism: Salvia bowleyana
Source: MapMan bin assignment (PLAZA 5.0)

Genes assigned to this bin (4):
SalBow5G0379 SalBow5G1380 SalBow7G2222 SalBow8G1949

MapMan bin: Cell wall organisation > cellulose > cellulose modification > class-B endo-1,4-beta-glucanase
Identifier: 21.1.3.1
Parent bin: Cell wall organisation > cellulose > cellulose modification
